# Purine metabolism - Ostrea edulis (European flat oyster)
KEGG pathway oed00230
Organism: Ostrea edulis (European flat oyster) (Eukaryotes > Animals > other Protostomes > Mollusks)
Derived from the reference map by orthology, which does not show that the pathway is active here.
Class: Metabolism > Nucleotide metabolism

## De novo purine biosynthesis, PRPP + glutamine => IMP (module M00048, complete in this genome)
1) 5-Phospho-alpha-D-ribose 1-diphosphate + L-Glutamine => 5-Phosphoribosylamine. 5-Phosphoribosylamine + Diphosphate + L-Glutamate <=> L-Glutamine + 5-Phospho-alpha-D-ribose 1-diphosphate + H2O (R01072, EC 2.4.2.14). Catalysed by amidophosphoribosyltransferase: 125658410, 125682090.
2) 5-Phosphoribosylamine => 5'-Phosphoribosylglycinamide. ATP + 5-Phosphoribosylamine + Glycine <=> ADP + Orthophosphate + 5'-Phosphoribosylglycinamide (R04144, EC 6.3.4.13). Catalysed by phosphoribosylamine--glycine ligase / phosphoribosylglycinamide formyltransferase / phosphoribosylformylglycinamidine cyclo-ligase: 125664534.
3) 5'-Phosphoribosylglycinamide => 5'-Phosphoribosyl-N-formylglycinamide. 10-Formyltetrahydrofolate + 5'-Phosphoribosylglycinamide <=> Tetrahydrofolate + 5'-Phosphoribosyl-N-formylglycinamide (R04325, EC 2.1.2.2). Catalysed by phosphoribosylamine--glycine ligase / phosphoribosylglycinamide formyltransferase / phosphoribosylformylglycinamidine cyclo-ligase: 125664534.
4) 5'-Phosphoribosyl-N-formylglycinamide => 2-(Formamido)-N1-(5'-phosphoribosyl)acetamidine. ATP + 5'-Phosphoribosyl-N-formylglycinamide + L-Glutamine + H2O <=> ADP + Orthophosphate + 2-(Formamido)-N1-(5'-phosphoribosyl)acetamidine + L-Glutamate (R04463, EC 6.3.5.3). Catalysed by phosphoribosylformylglycinamidine synthase: 125679954.
5) 2-(Formamido)-N1-(5'-phosphoribosyl)acetamidine => Aminoimidazole ribotide. ATP + 2-(Formamido)-N1-(5'-phosphoribosyl)acetamidine <=> ADP + Orthophosphate + Aminoimidazole ribotide (R04208, EC 6.3.3.1). Catalysed by phosphoribosylamine--glycine ligase / phosphoribosylglycinamide formyltransferase / phosphoribosylformylglycinamidine cyclo-ligase: 125664534.
6) Aminoimidazole ribotide => 5-Carboxyamino-1-(5-phospho-D-ribosyl)imidazole. Reaction R07404. No gene is listed for this step.
7) 5-Carboxyamino-1-(5-phospho-D-ribosyl)imidazole <=> 1-(5-Phospho-D-ribosyl)-5-amino-4-imidazolecarboxylate. Reaction R07405. No gene is listed for this step.
- Alternative to steps 6-7: Aminoimidazole ribotide <=> 1-(5-Phospho-D-ribosyl)-5-amino-4-imidazolecarboxylate. 1-(5-Phospho-D-ribosyl)-5-amino-4-imidazolecarboxylate <=> Aminoimidazole ribotide + CO2 (R04209, EC 4.1.1.21). Catalysed by phosphoribosylaminoimidazole carboxylase / phosphoribosylaminoimidazole-succinocarboxamide synthase: 125682095.
8) 1-(5-Phospho-D-ribosyl)-5-amino-4-imidazolecarboxylate <=> 1-(5'-Phosphoribosyl)-5-amino-4-(N-succinocarboxamide)-imidazole. ATP + 1-(5-Phospho-D-ribosyl)-5-amino-4-imidazolecarboxylate + L-Aspartate <=> ADP + Orthophosphate + 1-(5'-Phosphoribosyl)-5-amino-4-(N-succinocarboxamide)-imidazole (R04591, EC 6.3.2.6). Catalysed by phosphoribosylaminoimidazole carboxylase / phosphoribosylaminoimidazole-succinocarboxamide synthase: 125682095.
9) 1-(5'-Phosphoribosyl)-5-amino-4-(N-succinocarboxamide)-imidazole <=> 1-(5'-Phosphoribosyl)-5-amino-4-imidazolecarboxamide. 1-(5'-Phosphoribosyl)-5-amino-4-(N-succinocarboxamide)-imidazole <=> Fumarate + 1-(5'-Phosphoribosyl)-5-amino-4-imidazolecarboxamide (R04559, EC 4.3.2.2). Catalysed by adenylosuccinate lyase: 125665810.
10) 1-(5'-Phosphoribosyl)-5-amino-4-imidazolecarboxamide => 1-(5'-Phosphoribosyl)-5-formamido-4-imidazolecarboxamide. 10-Formyltetrahydrofolate + 1-(5'-Phosphoribosyl)-5-amino-4-imidazolecarboxamide <=> Tetrahydrofolate + 1-(5'-Phosphoribosyl)-5-formamido-4-imidazolecarboxamide (R04560, EC 2.1.2.3). Catalysed by phosphoribosylaminoimidazolecarboxamide formyltransferase / IMP cyclohydrolase: 125647959.
11) 1-(5'-Phosphoribosyl)-5-formamido-4-imidazolecarboxamide <=> IMP. IMP + H2O <=> 1-(5'-Phosphoribosyl)-5-formamido-4-imidazolecarboxamide (R01127, EC 3.5.4.10). Catalysed by phosphoribosylaminoimidazolecarboxamide formyltransferase / IMP cyclohydrolase: 125647959.

## Adenine ribonucleotide degradation, AMP => Urate (module M00958, complete in this genome)
1) AMP => IMP. AMP + H2O <=> IMP + Ammonia (R00181, EC 3.5.4.6). Catalysed by AMP deaminase: 125679201.
2) IMP => Inosine. IMP + H2O <=> Inosine + Orthophosphate (R01126, EC 3.1.3.5). Catalysed by 5'-nucleotidase: 125650963, 125658103, 125660384, 125671996; 5'-nucleotidase: 125673659, 125673816, 125675588.
3) From the substrate of step 1: AMP => Adenosine. AMP + H2O <=> Adenosine + Orthophosphate (R00183, EC 3.1.3.5). Catalysed by 5'-nucleotidase: 125650963, 125658103, 125660384, 125671996; 5'-nucleotidase: 125673659, 125673816, 125675588.
4) Adenosine => Inosine. Adenosine + H2O <=> Inosine + Ammonia (R01560, EC 3.5.4.4). Catalysed by adenosine deaminase: 125682937; purine-nucleoside/S-methyl-5'-thioadenosine phosphorylase / adenosine deaminase: 125649739; adenosine deaminase CECR1: 125646180, 125670691.
5) Inosine <=> Hypoxanthine. Inosine + Orthophosphate <=> Hypoxanthine + alpha-D-Ribose 1-phosphate (R01863, EC 2.4.2.1). Catalysed by purine-nucleoside phosphorylase: 125670754; purine-nucleoside/S-methyl-5'-thioadenosine phosphorylase / adenosine deaminase: 125649739.
6) Hypoxanthine => Xanthine. Hypoxanthine + NAD+ + H2O <=> Xanthine + NADH + H+ (R01768, EC 1.17.1.4). Catalysed by xanthine dehydrogenase/oxidase: 125646862, 125647315, 125649129, 125655837. Alternatively: Hypoxanthine + Oxygen + H2O <=> Xanthine + Hydrogen peroxide (R01769, EC 1.17.3.2). Catalysed by xanthine dehydrogenase/oxidase: 125646862, 125647315, 125649129, 125655837.
7) Xanthine => Urate. Xanthine + NAD+ + H2O <=> Urate + NADH + H+ (R02103, EC 1.17.1.4). Catalysed by xanthine dehydrogenase/oxidase: 125646862, 125647315, 125649129, 125655837. Alternatively: Xanthine + H2O + Oxygen <=> Urate + Hydrogen peroxide (R02107, EC 1.17.3.2). Catalysed by xanthine dehydrogenase/oxidase: 125646862, 125647315, 125649129, 125655837.

## Purine degradation, xanthine => urea (module M00546, complete in this genome)
1) Xanthine => Urate. Reaction R02103 (125646862, 125647315, 125649129, 125655837), as in step 7 of module M00958. Alternatively: Reaction R02107 (125646862, 125647315, 125649129, 125655837), as in step 7 of module M00958.
2) Urate => 5-Hydroxyisourate. Urate + Oxygen + H2O <=> 5-Hydroxyisourate + Hydrogen peroxide (R02106, EC 1.7.3.3). Catalysed by urate oxidase: 125678258.
3) 5-Hydroxyisourate => 5-Hydroxy-2-oxo-4-ureido-2,5-dihydro-1H-imidazole-5-carboxylate. 5-Hydroxyisourate + H2O <=> 5-Hydroxy-2-oxo-4-ureido-2,5-dihydro-1H-imidazole-5-carboxylate (R06601, EC 3.5.2.17). Catalysed by 5-hydroxyisourate hydrolase: 125679478.
4) 5-Hydroxy-2-oxo-4-ureido-2,5-dihydro-1H-imidazole-5-carboxylate => (S)-Allantoin. 5-Hydroxy-2-oxo-4-ureido-2,5-dihydro-1H-imidazole-5-carboxylate <=> (S)-Allantoin + CO2 (R06604, EC 4.1.1.97). Catalysed by 2-oxo-4-hydroxy-4-carboxy-5-ureidoimidazoline decarboxylase: 125650148.
5) (S)-Allantoin <=> Allantoate. (S)-Allantoin + H2O <=> Allantoate (R02425, EC 3.5.2.5). Catalysed by allantoinase: 125678767.
6) Allantoate <=> Urea. Allantoate + H2O <=> (S)-Ureidoglycolate + Urea (R02422, EC 3.5.3.4). Catalysed by allantoicase: 125659208.

## Adenine ribonucleotide biosynthesis, IMP => ADP,ATP (module M00049, complete in this genome)
1) IMP => N6-(1,2-Dicarboxyethyl)-AMP. GTP + IMP + L-Aspartate <=> GDP + Orthophosphate + N6-(1,2-Dicarboxyethyl)-AMP (R01135, EC 6.3.4.4). Catalysed by adenylosuccinate synthase: 125652700.
2) N6-(1,2-Dicarboxyethyl)-AMP => AMP. N6-(1,2-Dicarboxyethyl)-AMP <=> Fumarate + AMP (R01083, EC 4.3.2.2). Catalysed by adenylosuccinate lyase: 125665810.
3) AMP <=> ADP. ATP + AMP <=> 2 ADP (R00127, EC 2.7.4.3). Catalysed by adenylate kinase: 125645680, 125649024, 125679674; adenylate kinase: 125649104; adenylate/nucleoside-diphosphate kinase: 125674409. Alternatively: Nucleoside triphosphate + AMP <=> NDP + ADP (R00333, EC 2.7.4.10). Catalysed by nucleoside-triphosphate--adenylate kinase: 125671488.
4) ADP <=> ATP. ATP + NDP <=> ADP + Nucleoside triphosphate (R00331, EC 2.7.4.6). Catalysed by nucleoside-diphosphate kinase: 125650558, 125681328, 130050353; adenylate/nucleoside-diphosphate kinase: 125674409.

## Guanine ribonucleotide degradation, GMP => Urate (module M00959, complete in this genome)
1) GMP => Guanosine. GMP + H2O <=> Guanosine + Orthophosphate (R01227, EC 3.1.3.5). Catalysed by 5'-nucleotidase: 125650963, 125658103, 125660384, 125671996; 5'-nucleotidase: 125673659, 125673816, 125675588.
2) Guanosine <=> Guanine. Guanosine + Orthophosphate <=> Guanine + alpha-D-Ribose 1-phosphate (R02147, EC 2.4.2.1). Catalysed by purine-nucleoside phosphorylase: 125670754; purine-nucleoside/S-methyl-5'-thioadenosine phosphorylase / adenosine deaminase: 125649739.
3) Guanine => Xanthine. Guanine + H2O <=> Xanthine + Ammonia (R01676, EC 3.5.4.3). Catalysed by guanine deaminase: 125646839.
4) Xanthine => Urate. Reaction R02103 (125646862, 125647315, 125649129, 125655837), as in step 7 of module M00958. Alternatively: Reaction R02107 (125646862, 125647315, 125649129, 125655837), as in step 7 of module M00958.

## Deoxyribonucleotide biosynthesis, ADP/GDP/CDP/UDP => dATP/dGTP/dCTP/dUTP (module M00053, complete in this genome)
1) ADP => dADP. dADP + Thioredoxin disulfide + H2O <=> Thioredoxin + ADP (R02017, EC 1.17.4.1). Catalysed by ribonucleoside-diphosphate reductase subunit M1: 125681065; ribonucleoside-diphosphate reductase subunit M2: 125668590.
2) dADP <=> dATP. ATP + dADP <=> ADP + dATP (R01137, EC 2.7.4.6). Catalysed by nucleoside-diphosphate kinase: 125650558, 125681328, 130050353; adenylate/nucleoside-diphosphate kinase: 125674409.
3) New starting compound: GDP => dGDP. dGDP + Thioredoxin disulfide + H2O <=> GDP + Thioredoxin (R02019, EC 1.17.4.1). Catalysed by ribonucleoside-diphosphate reductase subunit M1: 125681065; ribonucleoside-diphosphate reductase subunit M2: 125668590.
4) dGDP <=> dGTP. ATP + dGDP <=> ADP + dGTP (R01857, EC 2.7.4.6). Catalysed by nucleoside-diphosphate kinase: 125650558, 125681328, 130050353; adenylate/nucleoside-diphosphate kinase: 125674409.
5) New starting compound: CDP => dCDP. dCDP + Thioredoxin disulfide + H2O <=> Thioredoxin + CDP (R02024, EC 1.17.4.1). Catalysed by ribonucleoside-diphosphate reductase subunit M1: 125681065; ribonucleoside-diphosphate reductase subunit M2: 125668590.
6) dCDP => dCTP. ATP + dCDP <=> ADP + dCTP (R02326, EC 2.7.4.6). Catalysed by nucleoside-diphosphate kinase: 125650558, 125681328, 130050353; adenylate/nucleoside-diphosphate kinase: 125674409.
7) New starting compound: UDP => dUDP. dUDP + Thioredoxin disulfide + H2O <=> Thioredoxin + UDP (R02018, EC 1.17.4.1). Catalysed by ribonucleoside-diphosphate reductase subunit M1: 125681065; ribonucleoside-diphosphate reductase subunit M2: 125668590.
8) dUDP => dUTP. ATP + dUDP <=> ADP + dUTP (R02331, EC 2.7.4.6). Catalysed by nucleoside-diphosphate kinase: 125650558, 125681328, 130050353; adenylate/nucleoside-diphosphate kinase: 125674409.

## Guanine ribonucleotide biosynthesis, IMP => GDP,GTP (module M00050, partly present)
1) IMP => Xanthosine 5'-phosphate. IMP + NAD+ + H2O <=> Xanthosine 5'-phosphate + NADH + H+ (R01130, EC 1.1.1.205). Catalysed by IMP dehydrogenase: 125653959, 125662768, 125677353.
2) Xanthosine 5'-phosphate => GMP. ATP + Xanthosine 5'-phosphate + Ammonia <=> AMP + Diphosphate + GMP (R01230, EC 6.3.5.2). Catalysed by GMP synthase (glutamine-hydrolysing): 125679956. Alternatively: ATP + Xanthosine 5'-phosphate + L-Glutamine + H2O <=> AMP + Diphosphate + GMP + L-Glutamate (R01231, EC 6.3.5.2). Catalysed by GMP synthase (glutamine-hydrolysing): 125679956.
3) GMP <=> GDP. Reaction R00332. No gene is listed for this step.
4) GDP <=> GTP. ATP + GDP <=> ADP + GTP (R00330, EC 2.7.4.6). Catalysed by nucleoside-diphosphate kinase: 125650558, 125681328, 130050353; adenylate/nucleoside-diphosphate kinase: 125674409.

## Further reactions
- D-Ribose 5-phosphate => 5-Phospho-alpha-D-ribose 1-diphosphate. ATP + D-Ribose 5-phosphate <=> AMP + 5-Phospho-alpha-D-ribose 1-diphosphate (R01049, EC 2.7.6.1). Catalysed by ribose-phosphate pyrophosphokinase: 125679745.
- 1-(5'-Phosphoribosyl)-5-amino-4-imidazolecarboxamide <=> 5-Amino-4-imidazolecarboxyamide. 1-(5'-Phosphoribosyl)-5-amino-4-imidazolecarboxamide + Diphosphate <=> 5-Amino-4-imidazolecarboxyamide + 5-Phospho-alpha-D-ribose 1-diphosphate (R04378, EC 2.4.2.7). Catalysed by adenine phosphoribosyltransferase: 125672931.
- Hypoxanthine => IMP. IMP + Diphosphate <=> Hypoxanthine + 5-Phospho-alpha-D-ribose 1-diphosphate (R01132, EC 2.4.2.8). Catalysed by hypoxanthine phosphoribosyltransferase: 125666261.
- Adenine <=> Deoxyadenosine. Deoxyadenosine + Orthophosphate <=> Adenine + 2-Deoxy-D-ribose 1-phosphate (R02557, EC 2.4.2.1). Catalysed by purine-nucleoside phosphorylase: 125670754.
- dAMP <=> dADP. ATP + dAMP <=> ADP + dADP (R01547, EC 2.7.4.3). Catalysed by adenylate kinase: 125645680, 125649024, 125679674; adenylate kinase: 125649104; adenylate/nucleoside-diphosphate kinase: 125674409.
- dAMP <=> Deoxyadenosine. dAMP + H2O <=> Deoxyadenosine + Orthophosphate (R02088, EC 3.1.3.5, 3.1.3.89). Catalysed by 5'-nucleotidase: 125650963, 125658103, 125660384, 125671996; 5'-deoxynucleotidase: 125646772; 5'-nucleotidase: 125673659, 125673816, 125675588.
- Deoxyadenosine => Deoxyinosine. Deoxyadenosine + H2O <=> Deoxyinosine + Ammonia (R02556, EC 3.5.4.4). Catalysed by adenosine deaminase: 125682937; adenosine deaminase CECR1: 125646180, 125670691.
- Deoxyinosine <=> Hypoxanthine. Deoxyinosine + Orthophosphate <=> Hypoxanthine + 2-Deoxy-D-ribose 1-phosphate (R02748, EC 2.4.2.1). Catalysed by purine-nucleoside phosphorylase: 125670754.
- Adenine => 8-Hydroxyadenine. Adenine + NAD+ + H2O <=> 8-Hydroxyadenine + NADH + H+ (R12987, EC 1.17.1.4). Catalysed by xanthine dehydrogenase/oxidase: 125646862, 125647315, 125649129, 125655837.
- 8-Hydroxyadenine => 2,8-Dihydroxyadenine. 8-Hydroxyadenine + NAD+ + H2O <=> 2,8-Dihydroxyadenine + NADH + H+ (R12988, EC 1.17.1.4). Catalysed by xanthine dehydrogenase/oxidase: 125646862, 125647315, 125649129, 125655837.
- 8-Hydroxyadenine => 2,8-Dihydroxyadenine. 8-Hydroxyadenine + H2O + Oxygen <=> 2,8-Dihydroxyadenine + Hydrogen peroxide (R12990, EC 1.17.3.2). Catalysed by xanthine dehydrogenase/oxidase: 125646862, 125647315, 125649129, 125655837.
- Adenine => 8-Hydroxyadenine. Adenine + H2O + Oxygen <=> 8-Hydroxyadenine + Hydrogen peroxide (R12989, EC 1.17.3.2). Catalysed by xanthine dehydrogenase/oxidase: 125646862, 125647315, 125649129, 125655837.
- AMP <=> Adenine. AMP + Diphosphate <=> Adenine + 5-Phospho-alpha-D-ribose 1-diphosphate (R00190, EC 2.4.2.7). Catalysed by adenine phosphoribosyltransferase: 125672931.
- Adenosine <=> AMP. ATP + Adenosine <=> ADP + AMP (R00185, EC 2.7.1.20). Catalysed by adenosine kinase: 125650588, 125670436.
- Adenosine <=> Adenine. Adenosine + Orthophosphate <=> Adenine + alpha-D-Ribose 1-phosphate (R01561, EC 2.4.2.1). Catalysed by purine-nucleoside phosphorylase: 125670754; purine-nucleoside/S-methyl-5'-thioadenosine phosphorylase / adenosine deaminase: 125649739.
- Xanthine => Xanthosine 5'-phosphate. Xanthosine 5'-phosphate + Diphosphate <=> Xanthine + 5-Phospho-alpha-D-ribose 1-diphosphate (R02142, EC 2.4.2.8). Catalysed by hypoxanthine phosphoribosyltransferase: 125666261.
- Xanthosine 5'-phosphate => Xanthosine. Xanthosine 5'-phosphate + H2O <=> Xanthosine + Orthophosphate (R02719, EC 3.1.3.5). Catalysed by 5'-nucleotidase: 125650963, 125658103, 125660384, 125671996; 5'-nucleotidase: 125673659, 125673816, 125675588.
- Xanthosine <=> Xanthine. Xanthosine + Orthophosphate <=> Xanthine + alpha-D-Ribose 1-phosphate (R02297, EC 2.4.2.1). Catalysed by purine-nucleoside phosphorylase: 125670754.
- ADP => AMP. ADP + H2O <=> AMP + Orthophosphate (R00122, EC 3.6.1.5). Catalysed by apyrase: 125657546.
- P1,P4-Bis(5'-adenosyl)tetraphosphate => ATP. P1,P4-Bis(5'-adenosyl)tetraphosphate + H2O <=> ATP + AMP (R00184, EC 3.6.1.17). Catalysed by bis(5'-nucleosidyl)-tetraphosphatase: 125664781.
- ATP => ADP. ATP + H2O <=> ADP + Orthophosphate (R00086, EC 3.6.1.15, 3.6.1.5). Catalysed by apyrase: 125657546; nucleoside-triphosphatase: 125650630.
- ATP => 3',5'-Cyclic AMP. ATP <=> 3',5'-Cyclic AMP + Diphosphate (R00089, EC 4.6.1.1). Catalysed by adenylate cyclase 1: 125665530; adenylate cyclase 2: 125648179; adenylate cyclase 5: 125666582; adenylate cyclase 9: 125681099; adenylate cyclase 10: 125651526.
- 3',5'-Cyclic AMP => AMP. 3',5'-Cyclic AMP + H2O <=> AMP (R00191, EC 3.1.4.17, 3.1.4.53). Catalysed by cAMP-specific phosphodiesterase 4: 125672244; dual 3',5'-cyclic-AMP and -GMP phosphodiesterase 11: 125646363; calcium/calmodulin-dependent 3',5'-cyclic nucleotide phosphodiesterase: 125682373; cGMP-dependent 3',5'-cyclic phosphodiesterase: 125681821; high affinity cAMP-specific 3',5'-cyclic phosphodiesterase 7: 125670186; high affinity cAMP-specific and IBMX-insensitive 3',5'-cyclic phosphodiesterase 8: 125649797; cAMP and cAMP-inhibited cGMP 3',5'-cyclic phosphodiesterase 10: 125669459; cGMP-inhibited 3',5'-cyclic phosphodiesterase A: 125675334.
- GMP => IMP. IMP + Ammonia + NADP+ <=> GMP + NADPH + H+ (R01134, EC 1.7.1.7). Catalysed by GMP reductase: 125661052.
- Guanine => GMP. GMP + Diphosphate <=> Guanine + 5-Phospho-alpha-D-ribose 1-diphosphate (R01229, EC 2.4.2.8). Catalysed by hypoxanthine phosphoribosyltransferase: 125666261.
- GDP => GMP. GDP + H2O <=> GMP + Orthophosphate (R00328, EC 3.6.1.5, 3.6.1.6). Catalysed by apyrase: 125657546; ectonucleoside triphosphate diphosphohydrolase 5/6: 125649133; soluble calcium-activated nucleotidase 1: 125670942; ectonucleoside triphosphate diphosphohydrolase 4: 125659634.
- dGTP => dGMP. dGTP + H2O <=> dGMP + Diphosphate (R01855, EC 3.6.1.-). Catalysed by XTP/dITP diphosphohydrolase: 125670043.
- dGMP <=> Deoxyguanosine. dGMP + H2O <=> Deoxyguanosine + Orthophosphate (R01968, EC 3.1.3.5, 3.1.3.89). Catalysed by 5'-nucleotidase: 125650963, 125658103, 125660384, 125671996; 5'-deoxynucleotidase: 125646772; 5'-nucleotidase: 125673659, 125673816, 125675588.
- N6-Succino-2-amino-2'-deoxyadenylate => dZMP. N6-Succino-2-amino-2'-deoxyadenylate <=> dZMP + Fumarate (R12851, EC 4.3.2.2). Catalysed by adenylosuccinate lyase: 125665810.
- dZDP => dZTP. dZDP + ATP <=> dZTP + ADP (R12853, EC 2.7.4.6). Catalysed by nucleoside-diphosphate kinase: 125650558, 125681328, 130050353.
- Deoxyguanosine <=> Guanine. Deoxyguanosine + Orthophosphate <=> Guanine + 2-Deoxy-D-ribose 1-phosphate (R01969, EC 2.4.2.1). Catalysed by purine-nucleoside phosphorylase: 125670754.
- GTP => GDP. GTP + H2O <=> GDP + Orthophosphate (R00335, EC 3.6.1.5). Catalysed by apyrase: 125657546.
- Guanosine 3',5'-bis(diphosphate) <=> GDP. Guanosine 3',5'-bis(diphosphate) + H2O <=> GDP + Diphosphate (R00336, EC 3.1.7.2). Catalysed by guanosine-3',5'-bis(diphosphate) 3'-pyrophosphohydrolase: 125661179.
- GTP => 3',5'-Cyclic GMP. GTP <=> 3',5'-Cyclic GMP + Diphosphate (R00434, EC 4.6.1.1, 4.6.1.2). Catalysed by guanylate cyclase, other: 125646664; adenylate cyclase 1: 125665530; adenylate cyclase 2: 125648179; adenylate cyclase 5: 125666582; adenylate cyclase 9: 125681099; adenylate cyclase 10: 125651526; guanylate cyclase soluble subunit alpha: 125682432; guanylate cyclase soluble subunit beta: 125648252, 125659498, 125664566, 125667259; guanylate cyclase 2F: 125667843; atrial natriuretic peptide receptor 1: 125647891, 125647901, 125649309, 125651161, 125662688, 125664102, 125666322, 125666394, 125666890, 125671589, 125676757, 125676883, 125678698, 125682104; atrial natriuretic peptide receptor 2: 125666393, 125669231.
- 3',5'-Cyclic GMP => GMP. 3',5'-Cyclic GMP + H2O <=> GMP (R01234, EC 3.1.4.17, 3.1.4.35). Catalysed by dual 3',5'-cyclic-AMP and -GMP phosphodiesterase 11: 125646363; calcium/calmodulin-dependent 3',5'-cyclic nucleotide phosphodiesterase: 125682373; retinal rod rhodopsin-sensitive cGMP 3',5'-cyclic phosphodiesterase subunit delta: 125682352; high affinity cGMP-specific 3',5'-cyclic phosphodiesterase 9: 125680855, 125681339; cGMP-specific 3',5'-cyclic phosphodiesterase: 125668453; cGMP-specific 3',5'-cyclic phosphodiesterase, invertebrate: 130050203; cGMP-dependent 3',5'-cyclic phosphodiesterase: 125681821; cAMP and cAMP-inhibited cGMP 3',5'-cyclic phosphodiesterase 10: 125669459; cGMP-inhibited 3',5'-cyclic phosphodiesterase A: 125675334.
- GTP => P1,P4-Bis(5'-guanosyl) tetraphosphate. P1,P4-Bis(5'-guanosyl) tetraphosphate + H2O <=> GTP + GMP (R01232, EC 3.6.1.17). Catalysed by bis(5'-nucleosidyl)-tetraphosphatase: 125664781.
- P1,P3-Bis(5'-adenosyl) triphosphate => ADP. P1,P3-Bis(5'-adenosyl) triphosphate + H2O <=> ADP + AMP (R00187, EC 3.6.1.29). Catalysed by ectonucleotide pyrophosphatase/phosphodiesterase family member 4: 125674410.
- ITP => IDP. ITP + H2O <=> IDP + Orthophosphate (R00719, EC 3.6.1.5). Catalysed by apyrase: 125657546.
- IDP <=> ITP. ATP + IDP <=> ADP + ITP (R00722, EC 2.7.4.6). Catalysed by nucleoside-diphosphate kinase: 125650558, 125681328, 130050353; adenylate/nucleoside-diphosphate kinase: 125674409.
- ITP => IMP. ITP + H2O <=> IMP + Diphosphate (R00720, EC 3.6.1.66). Catalysed by XTP/dITP diphosphohydrolase: 125670043.
- IDP => IMP. IDP + H2O <=> IMP + Orthophosphate (R00961, EC 3.6.1.5, 3.6.1.6, 3.6.1.64). Catalysed by apyrase: 125657546; ectonucleoside triphosphate diphosphohydrolase 5/6: 125649133; soluble calcium-activated nucleotidase 1: 125670942; ectonucleoside triphosphate diphosphohydrolase 4: 125659634; U8 snoRNA-decapping enzyme: 125680243.
- ADP-ribose => D-Ribose 5-phosphate. ADP-ribose + H2O <=> AMP + D-Ribose 5-phosphate (R01054, EC 3.6.1.13, 3.6.1.53). Catalysed by manganese-dependent ADP-ribose/CDP-alcohol diphosphatase: 125678108; ADP-ribose diphosphatase: 125664286.
- alpha-D-Ribose 1-phosphate <=> D-Ribose 5-phosphate (R01057, EC 5.4.2.2, 5.4.2.7). Catalysed by phosphoglucomutase: 125670310; phosphoglucomutase / phosphopentomutase: 125680601.
- P1,P4-Bis(5'-xanthosyl) tetraphosphate => XTP. P1,P4-Bis(5'-xanthosyl) tetraphosphate + H2O <=> XTP + Xanthosine 5'-phosphate (R02805, EC 3.6.1.17). Catalysed by bis(5'-nucleosidyl)-tetraphosphatase: 125664781.
- XTP => Xanthosine 5'-phosphate. XTP + H2O <=> Xanthosine 5'-phosphate + Diphosphate (R02720, EC 3.6.1.66). Catalysed by XTP/dITP diphosphohydrolase: 125670043.
- dIDP <=> dITP. ATP + dIDP <=> ADP + dITP (R03530, EC 2.7.4.6). Catalysed by nucleoside-diphosphate kinase: 125650558, 125681328, 130050353; adenylate/nucleoside-diphosphate kinase: 125674409.
- dITP => 2'-Deoxyinosine 5'-phosphate. dITP + H2O <=> 2'-Deoxyinosine 5'-phosphate + Diphosphate (R03531, EC 3.6.1.66). Catalysed by XTP/dITP diphosphohydrolase: 125670043.
- dIDP => 2'-Deoxyinosine 5'-phosphate. dIDP + H2O <=> 2'-Deoxyinosine 5'-phosphate + Orthophosphate (R10235, EC 3.6.1.64). Catalysed by U8 snoRNA-decapping enzyme: 125680243.
- Sulfate => Adenylyl sulfate. ATP + Sulfate <=> Diphosphate + Adenylyl sulfate (R00529, EC 2.7.7.4). Catalysed by 3'-phosphoadenosine 5'-phosphosulfate synthase: 125670523.
- Adenylyl sulfate => 3'-Phosphoadenylyl sulfate. ATP + Adenylyl sulfate <=> ADP + 3'-Phosphoadenylyl sulfate (R00509, EC 2.7.1.25). Catalysed by 3'-phosphoadenosine 5'-phosphosulfate synthase: 125670523.

## Modules complete in this genome
- De novo purine biosynthesis, PRPP + glutamine => IMP (M00048)
- Adenine ribonucleotide biosynthesis, IMP => ADP,ATP (M00049)
- Deoxyribonucleotide biosynthesis, ADP/GDP/CDP/UDP => dATP/dGTP/dCTP/dUTP (M00053)
- PRPP biosynthesis, ribose-5P => PRPP (M00005)
- Purine degradation, xanthine => urea (M00546)
- Guanine ribonucleotide degradation, GMP => Urate (M00959)
- Adenine ribonucleotide degradation, AMP => Urate (M00958)
